Naphthalene degradation - Sphingobium wenxiniae
KEGG pathway sbd00626
Organism: Sphingobium wenxiniae (Prokaryotes > Bacteria > Alphaproteobacteria > Sphingobium)
Projected from a reference pathway through KEGG orthologs, so not all of it need apply to this organism.
Class: Metabolism > Xenobiotics biodegradation and metabolism

[Reactions]
  1-Hydroxymethylnaphthalene => 1-Naphthaldehyde. 1-Hydroxymethylnaphthalene + NAD+ <=> 1-Naphthaldehyde + NADH + H+ (R06917, EC 1.1.1.1). Catalysed by S-(hydroxymethyl)glutathione dehydrogenase / alcohol dehydrogenase: ATN00_07670, ATN00_10165, ATN00_21465; alcohol dehydrogenase, propanol-preferring: ATN00_15140, ATN00_20945.
  (2-Naphthyl)methanol => 2-Naphthaldehyde. (2-Naphthyl)methanol + NAD+ <=> 2-Naphthaldehyde + NADH + H+ (R06927, EC 1.1.1.1). Catalysed by S-(hydroxymethyl)glutathione dehydrogenase / alcohol dehydrogenase: ATN00_07670, ATN00_10165, ATN00_21465; alcohol dehydrogenase, propanol-preferring: ATN00_15140, ATN00_20945.
